Pathway: Inositol phosphate metabolism - Sphingobacteriaceae bacterium GW460-11-11-14-LB5
KEGG pathway sbx00562
Organism: Sphingobacteriaceae bacterium GW460-11-11-14-LB5 (Prokaryotes > Bacteria > Bacteroidota > unclassified Sphingobacteriaceae)
Projected from a reference pathway through KEGG orthologs, so not all of it need apply to this organism.
Class: Metabolism > Carbohydrate metabolism

Reactions:
  1D-myo-Inositol 3-phosphate => myo-Inositol. 1D-myo-Inositol 3-phosphate + H2O <=> myo-Inositol + Orthophosphate (R01187, EC 3.1.3.25). Catalysed by myo-inositol-1(or 4)-monophosphatase: CA265_06215.
  1-Phosphatidyl-D-myo-inositol => Inositol 1-phosphate. 1-Phosphatidyl-D-myo-inositol + H2O <=> Inositol 1-phosphate + 1,2-Diacyl-sn-glycerol (R03332, EC 3.1.4.3). Catalysed by phospholipase C: CA265_21275.
  Inositol 1-phosphate => myo-Inositol. Inositol 1-phosphate + H2O <=> myo-Inositol + Orthophosphate (R01185, EC 3.1.3.25). Catalysed by myo-inositol-1(or 4)-monophosphatase: CA265_06215.
  myo-Inositol <=> 2,4,6/3,5-Pentahydroxycyclohexanone. myo-Inositol + NAD+ <=> 2,4,6/3,5-Pentahydroxycyclohexanone + NADH + H+ (R01183, EC 1.1.1.18). Catalysed by myo-inositol 2-dehydrogenase / D-chiro-inositol 1-dehydrogenase: CA265_14035.
  2,4,6/3,5-Pentahydroxycyclohexanone <=> 3D-3,5/4-Trihydroxycyclohexane-1,2-dione. 2,4,6/3,5-Pentahydroxycyclohexanone <=> 3D-3,5/4-Trihydroxycyclohexane-1,2-dione + H2O (R02782, EC 4.2.1.44). Catalysed by inosose dehydratase: CA265_00505.
  Glycerone phosphate => D-Glyceraldehyde 3-phosphate. D-Glyceraldehyde 3-phosphate <=> Glycerone phosphate (R01015, EC 5.3.1.1). Catalysed by triosephosphate isomerase (TIM): CA265_10800.
  myo-Inositol => D-Glucuronate. myo-Inositol + Oxygen <=> D-Glucuronate + H2O (R01184, EC 1.13.99.1). Catalysed by inositol oxygenase: CA265_06745.
  1D-myo-Inositol 3-phosphate => 1-Phosphatidyl-1D-myo-inositol 3-phosphate. 1D-myo-Inositol 3-phosphate + CDP-diacylglycerol <=> 1-Phosphatidyl-1D-myo-inositol 3-phosphate + CMP (R13328, EC 2.7.8.-). Catalysed by phosphatidylinositol phosphate synthase: CA265_13550.
  myo-Inositol 4-phosphate => myo-Inositol. myo-Inositol 4-phosphate + H2O <=> myo-Inositol + Orthophosphate (R01186, EC 3.1.3.25). Catalysed by myo-inositol-1(or 4)-monophosphatase: CA265_06215.
  Phytic acid => D-myo-Inositol 1,2,4,5,6-pentakisphosphate. Phytic acid + H2O <=> D-myo-Inositol 1,2,4,5,6-pentakisphosphate + Orthophosphate (R03371, EC 3.1.3.8). Catalysed by 3-phytase: CA265_13590.
  D-Glucose 6-phosphate <=> 1D-myo-Inositol 3-phosphate (R07324, EC 5.5.1.4). Catalysed by myo-inositol-1-phosphate synthase: CA265_13565.
  1D-chiro-Inositol <=> 1-Keto-D-chiro-inositol. 1D-chiro-Inositol + NAD+ <=> 1-Keto-D-chiro-inositol + NADH + H+ (R09951, EC 1.1.1.369). Catalysed by myo-inositol 2-dehydrogenase / D-chiro-inositol 1-dehydrogenase: CA265_14035.
